Vancomycin resistance - Paracidovorax citrulli
KEGG pathway aav01502
Organism: Paracidovorax citrulli (Prokaryotes > Bacteria > Betaproteobacteria > Paracidovorax)
Projected from a reference pathway through KEGG orthologs, so not all of it need apply to this organism.
Class: Human Diseases > Drug resistance: antimicrobial

Vancomycin (VCM) is a glycopeptide antibiotic agent that inhibits the synthesis of peptidolgycan in the production of bacterial cell walls. It is active in most Gram-positive bacteria and acts by binding to the D-Ala-D-Ala C-terminus of pentapeptide, thus blocking the addition of subunits to the peptidoglycan backbone. The resistance to VCM was first described among enterococci in the late 1980s in Europe. Subsequently, vancomycin-resistant enteococci (VRE) have been observed in many countries. The genes encoding resistance are carried on plasmids that can tranfer themselves from cell to cell and on tranponsons that can jump from plamids to the chromosome. Up to now, at least six resistance operon types are characterized, namely VanA, VanB, VanC, VanD, VanE and VanG. The VanA and VanB operons are detected on plasmids or in the chromosome, whereas the rest are found in the chromosome. In addition, Streptomyces, which is non-pathogenic, non-glycopeptide-producing actinomycete, also shows high-level resistance to VCM. In Streptomyces, novel genes (vanK and vanJ) are characterized with no counterparts found in the resistance clusters of pathogenic bacteria. The expression of vancomycin resistance pathway is induced by the VanS-VanR two component system, and D-Ala-D-Lac or D-Ala-D-Ser dipsipeptides are formed in place of D-Ala-D-Ala dipeptide. Thus, VCM cannot bind to pentadepsipeptide[D-Lac] or pentadepsipeptide[D-Ser]. The D-Ala-D-Lac variation shows high levels of resistance to VCM, especially in VanA type, wheras the D-Ala-D-Ser variation shows low levels of resistance. The modified pepidoglycan can interact with cross-linking enzymes (PBPs), thus cell wall is successfully formed.

[Genes]
- Aave_0823: D-alanine--D-alanine ligase [K01921; EC 6.3.2.4]
- Aave_0253: alanine racemase [K01775; EC 5.1.1.1]
- Aave_0817: UDP-N-acetylmuramoyl-tripeptide--D-alanyl-D-alanine ligase [K01929; EC 6.3.2.10]
- Aave_0818: Phospho-N-acetylmuramoyl-pentapeptide-transferase [K01000; EC 2.7.8.13]
- Aave_0821: UDP-N-acetylglucosamine--N-acetylmuramyl-(pentapeptide) pyrophosphoryl-undecaprenol N-acetylglucosamine transferase [K02563; EC 2.4.1.227]
